Organism: Homo sapiens

Components:
- ERI3 (ERI1 exoribonuclease 3, UniProt O43414)
- MT2A (Metallothionein-2, UniProt P02795)
- MT1A (Metallothionein-1A, UniProt P04731)
- MT1E (Metallothionein-1E, UniProt P04732)
- MT1F (Metallothionein-1F, UniProt P04733)
- MT1M (Metallothionein-1M, UniProt Q8N339)

hu.MAP: huMAP3_13125.1
Evidence: machine learning method evidence used in automatic assertion (ECO:0008004)

Complex: Predicted complex ERI3-MT1A-MT1E-MT1F and others
Complex Portal accession: CPX-12549